NAD(+) biosynthesis in Amycolatopsis rifamycinica

Class: Cofactor biosynthesis. Proteins placed by automatic annotation (unreviewed entries).

Sub-pathway: iminoaspartate from L-aspartate (oxidase route)
Step 1 of 1: L-aspartate oxidase (EC 1.4.3.16). Genes: DV20_18030 (A0A066U4T3)
  L-aspartate + O2 = iminosuccinate + H2O2 [RHEA:25876]

Sub-pathway: nicotinate D-ribonucleotide from nicotinate
Step 1 of 1: nicotinate phosphoribosyltransferase (EC 6.3.4.21). Genes: DV20_05075 (A0A066U6I8)
  5-phospho-alpha-D-ribose 1-diphosphate + nicotinate + ATP + H2O = nicotinate beta-D-ribonucleotide + ADP + phosphate + diphosphate [RHEA:36163]

Sub-pathway: quinolinate from L-kynurenine
Step 2 of 3: kynureninase (EC 3.7.1.3). Genes: DV20_02985 (A0A066U9F9)
  L-kynurenine + H2O = anthranilate + L-alanine + H(+) [RHEA:16813]
  3-hydroxy-L-kynurenine + H2O = 3-hydroxyanthranilate + L-alanine + H(+) [RHEA:25143]

Sub-pathway: nicotinate D-ribonucleotide from quinolinate
Step 1 of 1: nicotinate-nucleotide diphosphorylase (carboxylating) (EC 2.4.2.19). Genes: DV20_18035 (A0A066U9G6)
  nicotinate beta-D-ribonucleotide + CO2 + diphosphate = quinolinate + 5-phospho-alpha-D-ribose 1-diphosphate + 2 H(+) [RHEA:12733]

Sub-pathway: deamido-NAD(+) from nicotinate D-ribonucleotide
Step 1 of 1: nicotinate-nucleotide adenylyltransferase (EC 2.7.7.18). Genes: nadD (DV20_07665, A0A066UAJ9)
  nicotinate beta-D-ribonucleotide + ATP + H(+) = deamido-NAD(+) + diphosphate [RHEA:22860]

Sub-pathway: NAD(+) from deamido-NAD(+) (L-Gln route)
Step 1 of 1: NAD(+) synthase (glutamine-hydrolyzing) (EC 6.3.5.1). Genes: nadE (DV20_38905, A0A066TTH2)
  deamido-NAD(+) + L-glutamine + ATP + H2O = L-glutamate + AMP + diphosphate + NAD(+) + H(+) [RHEA:24384]

Not placed at a step:
Other members. Genes: DV20_18025 (A0A066U0A1)
